Biosynthesis of various antibiotics - Streptomyces castrisilvae
KEGG pathway scat00998
Organism: Streptomyces castrisilvae (Prokaryotes > Bacteria > Actinomycetota > Streptomyces)
Projected from a reference pathway through KEGG orthologs, so not all of it need apply to this organism.
Only part of this genome's gene assignments is listed here.
Class: Metabolism > Biosynthesis of other secondary metabolites

Reactions
3-Phosphonopyruvate => Phosphonoacetaldehyde. 3-Phosphonopyruvate <=> Phosphonoacetaldehyde + CO2 (R04053, EC 4.1.1.82). Catalysed by phosphonopyruvate decarboxylase: aepY (P8A18_04910).
O-Phospho-L-serine => N-[(2S)-2-Amino-2-carboxyethyl]-L-glutamate. O-Phospho-L-serine + L-Glutamate <=> N-[(2S)-2-Amino-2-carboxyethyl]-L-glutamate + Orthophosphate (R11705, EC 2.5.1.140). Catalysed by N-(2-amino-2-carboxyethyl)-L-glutamate synthase: sbnA (P8A18_17565).
